Gut microbiome atlas model msp_0911: Sulfur metabolism
Organism: unclassified Clostridiales 4 (metagenomic species pangenome msp_0911)
4 reactions.
The model file names no subsystems; reactions are grouped by the subsystem or pathway that their identifiers have in BiGG, VMH, KEGG or MetaCyc, so a group may be only a fragment of its pathway.

reaction | equation | compartment | EC | gene rule | PMID
3'-Phospho-5'-adenylyl sulfate 3'(2')-phosphohydrolase | H2O + 3-phosphoadenylylsulfate → Phosphate + H+ + APS | cytosol | 3.1.3.7 | - | -
Sulfur:oxygen oxidoreductase | H2O + O2 + S → H+ + Sulfite | cytosol | 1.13.11.18 | - | -
Sulfite:oxygen oxidoreductase | H2O + O2 + Sulfite → H2O2 + Sulfate + H+ | cytosol | 1.8.3.1 | - | -
hydrogen-sulfide:NADP+ oxidoreductase | 3 NADPH + 4 H+ + Sulfite → 3 H2O + 3 NADP + H2S | cytosol | 1.8.1.2, 1.8.2.2 | - | -